A KEGG organism pathway
Organism: Leisingera caerulea (Prokaryotes > Bacteria > Alphaproteobacteria > Leisingera)
Projected from a reference pathway through KEGG orthologs, so not all of it need apply to this organism.

[Reaction sequence 1]
Step 1: Uroporphyrinogen III => Precorrin 2. 2 S-Adenosyl-L-methionine + Uroporphyrinogen III <=> 2 S-Adenosyl-L-homocysteine + Precorrin 2 (R03194, EC 2.1.1.107). Catalysed by uroporphyrin-III C-methyltransferase: cobA (K3721_10710), cobA (K3721_12545).
Step 2: Precorrin 2 => Precorrin 3A. S-Adenosyl-L-methionine + Precorrin 2 <=> S-Adenosyl-L-homocysteine + Precorrin 3A + H+ (R03948, EC 2.1.1.130). Catalysed by precorrin-2/cobalt-factor-2 C20-methyltransferase: K3721_12510.
Step 3: Precorrin 3A => Precorrin 3B. Precorrin 3A + Oxygen + NADH + H+ <=> Precorrin 3B + NAD+ + H2O (R05217, EC 1.14.13.83). Catalysed by precorrin-3B synthase: cobG (K3721_12500).
Step 4: Precorrin 3B => Precorrin 4. S-Adenosyl-L-methionine + Precorrin 3B <=> S-Adenosyl-L-homocysteine + Precorrin 4 (R05180, EC 2.1.1.131). Catalysed by precorrin-3B C17-methyltransferase / cobalt-factor III methyltransferase: cobJ (K3721_12515).
Step 5: Precorrin 4 => Precorrin 5. S-Adenosyl-L-methionine + Precorrin 4 <=> S-Adenosyl-L-homocysteine + Precorrin 5 (R05181, EC 2.1.1.133). Catalysed by precorrin-4/cobalt-precorrin-4 C11-methyltransferase: cobM (K3721_12535).
Step 6: Precorrin 5 => Precorrin 6X. Precorrin 6X + Acetate + S-Adenosyl-L-homocysteine <=> Precorrin 5 + S-Adenosyl-L-methionine + H2O (R05219, EC 2.1.1.152). Catalysed by precorrin-6A synthase: cobF (K3721_12570).
Step 7: Precorrin 6X => Precorrin 6Y. Precorrin 6Y + NADP+ <=> Precorrin 6X + NADPH + H+ (R05150, EC 1.3.1.54). Catalysed by precorrin-6A/cobalt-precorrin-6A reductase: K3721_12520.
Step 8: Precorrin 6Y => Precorrin 8X. 2 S-Adenosyl-L-methionine + Precorrin 6Y <=> 2 S-Adenosyl-L-homocysteine + Precorrin 8X + CO2 (R05149, EC 2.1.1.132). Catalysed by precorrin-6B C5,15-methyltransferase / cobalt-precorrin-6B C5,C15-methyltransferase: cbiE (K3721_12525).
Step 9: Precorrin 8X <=> Hydrogenobyrinate (R05177, EC 5.4.99.61). Catalysed by precorrin-8X/cobalt-precorrin-8 methylmutase: K3721_12505.
Step 10: Hydrogenobyrinate => Hydrogenobyrinate a,c diamide. Hydrogenobyrinate + 2 L-Glutamine + 2 ATP + 2 H2O <=> Hydrogenobyrinate a,c diamide + 2 Orthophosphate + 2 L-Glutamate + 2 ADP (R05224, EC 6.3.5.9). Catalysed by cobyrinic acid a,c-diamide synthase: K3721_12540.
Step 11: Hydrogenobyrinate a,c diamide => Cob(II)yrinate a,c diamide. Hydrogenobyrinate a,c diamide + Cobalt ion + ATP + H2O <=> Cob(II)yrinate a,c diamide + Orthophosphate + ADP + H+ (R05227, EC 6.6.1.2). Catalysed by cobaltochelatase CobN: cobN (K3721_12495); cobaltochelatase CobS: cobS (K3721_11430); cobaltochelatase CobT: cobT (K3721_11435).

[Reaction sequence 2]
Step 1: Cob(II)yrinate a,c diamide => Adenosyl cobyrinate a,c diamide. 2 ATP + 2 Cob(II)yrinate a,c diamide + [Reduced NADPH---hemoprotein reductase] <=> 2 Triphosphate + 2 Adenosyl cobyrinate a,c diamide + [Oxidized NADPH---hemoprotein reductase] (R12184, EC 2.5.1.17). Catalysed by cob(I)alamin adenosyltransferase: K3721_01045; cob(I)alamin adenosyltransferase: cobO (K3721_12480).
Step 2: Adenosyl cobyrinate a,c diamide => Adenosyl cobyrinate hexaamide. Adenosyl cobyrinate a,c diamide + 4 L-Glutamine + 4 ATP + 4 H2O <=> Adenosyl cobyrinate hexaamide + 4 L-Glutamate + 4 Orthophosphate + 4 ADP (R05225, EC 6.3.5.10). Catalysed by adenosylcobyric acid synthase: K3721_05145.
Step 3: Adenosyl cobyrinate hexaamide => Adenosyl cobinamide. ATP + Adenosyl cobyrinate hexaamide + (R)-1-Aminopropan-2-ol <=> ADP + Orthophosphate + Adenosyl cobinamide (R07302, EC 6.3.1.10). Catalysed by cobalamin biosynthesis protein CobC: K3721_00800; adenosylcobinamide-phosphate synthase: cbiB (K3721_00795).
Step 4: Adenosyl cobinamide => Adenosyl cobinamide phosphate. Adenosyl cobinamide + ATP <=> Adenosyl cobinamide phosphate + ADP (R05221, EC 2.7.1.156). Catalysed by adenosylcobinamide kinase / adenosylcobinamide-phosphate guanylyltransferase: cobU (K3721_15110). Alternatively: Adenosyl cobinamide + GTP <=> Adenosyl cobinamide phosphate + GDP (R06558, EC 2.7.1.156). Catalysed by adenosylcobinamide kinase / adenosylcobinamide-phosphate guanylyltransferase: cobU.
Alternative to steps 3-4: Adenosyl cobyrinate hexaamide => Adenosyl cobinamide phosphate. Adenosyl cobyrinate hexaamide + D-1-Aminopropan-2-ol O-phosphate + ATP <=> Adenosyl cobinamide phosphate + ADP + Orthophosphate (R06529, EC 6.3.1.10). Catalysed by cobalamin biosynthesis protein CobC: K3721_00800; adenosylcobinamide-phosphate synthase: cbiB.
Step 5: Adenosyl cobinamide phosphate => Adenosine-GDP-cobinamide. Adenosyl cobinamide phosphate + GTP <=> Adenosine-GDP-cobinamide + Diphosphate (R05222, EC 2.7.7.62). Catalysed by adenosylcobinamide kinase / adenosylcobinamide-phosphate guanylyltransferase: cobU.
Step 6: New starting compound: Dimethylbenzimidazole => N1-(5-Phospho-alpha-D-ribosyl)-5,6-dimethylbenzimidazole. Nicotinate D-ribonucleotide + Dimethylbenzimidazole <=> Nicotinate + N1-(5-Phospho-alpha-D-ribosyl)-5,6-dimethylbenzimidazole + H+ (R04148, EC 2.4.2.21). Catalysed by nicotinate-nucleotide--dimethylbenzimidazole phosphoribosyltransferase: cobT (K3721_11890).
Step 7: N1-(5-Phospho-alpha-D-ribosyl)-5,6-dimethylbenzimidazole => alpha-Ribazole. N1-(5-Phospho-alpha-D-ribosyl)-5,6-dimethylbenzimidazole + H2O <=> alpha-Ribazole + Orthophosphate (R04594, EC 3.1.3.73). Catalysed by alpha-ribazole phosphatase: K3721_15115.
Step 8: Adenosine-GDP-cobinamide + alpha-Ribazole => Cobamide coenzyme. Cobamide coenzyme + GMP <=> Adenosine-GDP-cobinamide + alpha-Ribazole (R05223, EC 2.7.8.26). Catalysed by adenosylcobinamide-GDP ribazoletransferase: K3721_11895.

[Reaction sequence 3 (genes listed for only part of it)]
Step 1: L-Glutamate => L-Glutamyl-tRNA(Glu). tRNA(Glu) + L-Glutamate + ATP <=> L-Glutamyl-tRNA(Glu) + Diphosphate + AMP (R05578, EC 6.1.1.17). Catalysed by glutamyl-tRNA synthetase: gltX (K3721_08170), gltX (K3721_14970).
Step 2: L-Glutamyl-tRNA(Glu) => (S)-4-Amino-5-oxopentanoate. Reaction R04109. No gene is listed for this step.
Step 3: (S)-4-Amino-5-oxopentanoate => 5-Aminolevulinate. 5-Aminolevulinate <=> (S)-4-Amino-5-oxopentanoate (R02272, EC 5.4.3.8). Catalysed by glutamate-1-semialdehyde 2,1-aminomutase: K3721_03855.
Step 4: 5-Aminolevulinate => Porphobilinogen. 2 5-Aminolevulinate <=> Porphobilinogen + 2 H2O (R00036, EC 4.2.1.24). Catalysed by porphobilinogen synthase: hemB (K3721_09025).
Step 5: Porphobilinogen => Hydroxymethylbilane. 4 Porphobilinogen + H2O <=> Hydroxymethylbilane + 4 Ammonia (R00084, EC 2.5.1.61). Catalysed by hydroxymethylbilane synthase: hemC (K3721_02940).
Step 6: Hydroxymethylbilane => Uroporphyrinogen III. Hydroxymethylbilane <=> Uroporphyrinogen III + H2O (R03165, EC 4.2.1.75). Catalysed by uroporphyrinogen-III synthase: K3721_17810.
Step 7: Uroporphyrinogen III => Coproporphyrinogen III. Uroporphyrinogen III <=> Coproporphyrinogen III + 4 CO2 (R03197, EC 4.1.1.37). Catalysed by uroporphyrinogen decarboxylase: hemE (K3721_02945).
Step 8: Coproporphyrinogen III => Protoporphyrinogen IX. Coproporphyrinogen III + Oxygen <=> Protoporphyrinogen IX + 2 CO2 + 2 H2O (R03220, EC 1.3.3.3). Catalysed by coproporphyrinogen III oxidase: hemF (K3721_02930). Alternatively: Coproporphyrinogen III + 2 S-Adenosyl-L-methionine <=> Protoporphyrinogen IX + 2 CO2 + 2 L-Methionine + 2 5'-Deoxyadenosine (R06895, EC 1.3.98.3). Catalysed by oxygen-independent coproporphyrinogen III oxidase: hemN (K3721_02820), hemN (K3721_18185).
Step 9: Protoporphyrinogen IX => Protoporphyrin. Protoporphyrinogen IX + 3 Acceptor <=> Protoporphyrin + 3 Reduced acceptor (R12605, EC 1.3.99.-). Catalysed by protoporphyrinogen IX oxidase: K3721_17635.
Step 10: Protoporphyrin => Heme. Protoporphyrin + Fe2+ <=> Heme + 2 H+ (R00310, EC 4.98.1.1). Catalysed by protoporphyrin/coproporphyrin ferrochelatase: hemH (K3721_17435).

[Reaction sequence 4 (genes listed for only part of it)]
Step 1: Uroporphyrinogen III => Precorrin 2. Reaction R03194 (cobA), as in step 1 of reaction sequence 1.
Step 2: Precorrin 2 => Sirohydrochlorin. Reaction R03947. No gene is listed for this step.
Step 3: Sirohydrochlorin => Cobalt-sirohydrochlorin. Reaction R05807. No gene is listed for this step.
Step 4: Cobalt-sirohydrochlorin => Cobalt-factor III. Cobalt-sirohydrochlorin + S-Adenosyl-L-methionine <=> Cobalt-factor III + S-Adenosyl-L-homocysteine (R05808, EC 2.1.1.151). Catalysed by precorrin-2/cobalt-factor-2 C20-methyltransferase: K3721_12510.
Step 5: Cobalt-factor III => Cobalt-precorrin 4. S-Adenosyl-L-methionine + Cobalt-factor III + Reduced acceptor <=> S-Adenosyl-L-homocysteine + Cobalt-precorrin 4 + Acceptor (R11580, EC 2.1.1.272). Catalysed by precorrin-3B C17-methyltransferase / cobalt-factor III methyltransferase: cobJ.
Step 6: Cobalt-precorrin 4 => Cobalt-precorrin 5A. Cobalt-precorrin 4 + S-Adenosyl-L-methionine <=> Cobalt-precorrin 5A + S-Adenosyl-L-homocysteine (R05810, EC 2.1.1.271). Catalysed by precorrin-4/cobalt-precorrin-4 C11-methyltransferase: cobM.
Step 7: Cobalt-precorrin 5A => Cobalt-precorrin 5B. Cobalt-precorrin 5A + H2O <=> Cobalt-precorrin 5B + Acetaldehyde (R07772, EC 3.7.1.12). Catalysed by cobalt-precorrin 5A hydrolase: K3721_12530.
Step 8: Cobalt-precorrin 5B => Cobalt-precorrin 6. Reaction R07773. No gene is listed for this step.
Step 9: Cobalt-precorrin 6 => Cobalt-dihydro-precorrin 6. Cobalt-precorrin 6 + NADH + H+ <=> Cobalt-dihydro-precorrin 6 + NAD+ (R05812, EC 1.3.1.106). Catalysed by precorrin-6A/cobalt-precorrin-6A reductase: K3721_12520.
Step 10: Cobalt-dihydro-precorrin 6 => Cobalt-precorrin 7. Cobalt-dihydro-precorrin 6 + S-Adenosyl-L-methionine <=> Cobalt-precorrin 7 + S-Adenosyl-L-homocysteine + CO2 (R07774, EC 2.1.1.196). Catalysed by precorrin-6B C5,15-methyltransferase / cobalt-precorrin-6B C5,C15-methyltransferase: cbiE.
Step 11: Cobalt-precorrin 7 => Cobalt-precorrin 8. Cobalt-precorrin 7 + S-Adenosyl-L-methionine <=> Cobalt-precorrin 8 + S-Adenosyl-L-homocysteine (R07775, EC 2.1.1.289). Catalysed by precorrin-6B C5,15-methyltransferase / cobalt-precorrin-6B C5,C15-methyltransferase: cbiE.
Step 12: Cobalt-precorrin 8 <=> Cobyrinate (R05814, EC 5.4.99.60). Catalysed by precorrin-8X/cobalt-precorrin-8 methylmutase: K3721_12505.
Step 13: Cobyrinate => Cob(II)yrinate a,c diamide. Cobyrinate + 2 L-Glutamine + 2 ATP + 2 H2O <=> Cob(II)yrinate a,c diamide + 2 L-Glutamate + 2 ADP + 2 Orthophosphate (R05815, EC 6.3.5.11). Catalysed by cobyrinic acid a,c-diamide synthase: K3721_12540.

[Further reactions]
Coproporphyrin III => Fe-coproporphyrin III. Fe-coproporphyrin III + 2 H+ <=> Coproporphyrin III + Fe2+ (R11329, EC 4.99.1.9). Catalysed by protoporphyrin/coproporphyrin ferrochelatase: hemH.
Glycine => 5-Aminolevulinate. Succinyl-CoA + Glycine <=> 5-Aminolevulinate + CoA + CO2 (R00830, EC 2.3.1.37). Catalysed by 5-aminolevulinate synthase: hemA (K3721_10545).
Cob(I)yrinate a,c diamide => Adenosyl cobyrinate a,c diamide. Cob(I)yrinate a,c diamide + ATP <=> Adenosyl cobyrinate a,c diamide + Triphosphate (R05220, EC 2.5.1.17). Catalysed by cob(I)alamin adenosyltransferase: K3721_01045; cob(I)alamin adenosyltransferase: cobO.
Uroporphyrinogen I => Coproporphyrinogen I. Uroporphyrinogen I <=> Coproporphyrinogen I + 4 CO2 (R04972, EC 4.1.1.37). Catalysed by uroporphyrinogen decarboxylase: hemE.
Fe2+ => Fe3+. Oxygen + 4 Fe2+ + 4 H+ <=> 4 Fe3+ + 2 H2O (R00078, EC 1.16.3.1). Catalysed by bacterioferritin: bfr (K3721_12450).
Heme => Heme O. Heme + H2O + trans,trans-Farnesyl diphosphate <=> Heme O + Diphosphate (R07411, EC 2.5.1.141). Catalysed by heme o synthase: cyoE (K3721_12905).
Heme O => Heme A. Heme O + H2O + 2 Acceptor <=> Heme A + 2 Reduced acceptor (R07412, EC 1.17.99.9). Catalysed by heme a synthase: K3721_08915.
Heme => Biliverdin-IX-delta + Fe2+. Heme + 3 Reduced acceptor + 3 Oxygen <=> Biliverdin-IX-delta + CO + Fe2+ + 3 Acceptor + 3 H2O (R11816, EC 1.14.99.58). Catalysed by heme oxygenase (biliverdin-IX-beta and delta-forming): K3721_14865.
Heme => Biliverdin-IX-beta + Fe2+. Heme + 3 Reduced acceptor + 3 Oxygen <=> Biliverdin-IX-beta + CO + Fe2+ + 3 Acceptor + 3 H2O (R11817, EC 1.14.99.58). Catalysed by heme oxygenase (biliverdin-IX-beta and delta-forming): K3721_14865.
Cob(I)alamin => Cobamide coenzyme. ATP + Cob(I)alamin <=> Triphosphate + Cobamide coenzyme (R01492, EC 2.5.1.17). Catalysed by cob(I)alamin adenosyltransferase: K3721_01045; cob(I)alamin adenosyltransferase: cobO.
Cobinamide => Adenosyl cobinamide. ATP + Cobinamide <=> Triphosphate + Adenosyl cobinamide (R07268, EC 2.5.1.17). Catalysed by cob(I)alamin adenosyltransferase: K3721_01045; cob(I)alamin adenosyltransferase: cobO.

This pathway is Porphyrin metabolism - Leisingera caerulea.
KEGG pathway lcae00860
Class: Metabolism > Metabolism of cofactors and vitamins

[Modules complete in this genome]
Cobalamin biosynthesis, cobyrinate a,c-diamide => cobalamin (M00122)
Cobalamin biosynthesis, aerobic, uroporphyrinogen III => precorrin 2 => cobyrinate a,c-diamide (M00925)
